One subsystem of Path2Models BMID000000142047, a genome-scale metabolic model of Candida albicans (strain SC5314 / ATCC MYA-2876): 14 reactions and 32 genes.
The model assigns no subsystems; reactions are grouped by the KEGG pathway of their KEGG reaction, so a group may be only a fragment of its pathway. Arrows are two-way because the pipeline did not curate directions.

reaction | equation | compartment | EC | gene rule | PMID
D-fructose-1,6-bisphosphate D-glyceraldehyde-3-phosphate-lyase (glycerone-phosphate-forming) | D-fructofuranose 1,6-bisphosphate(4-) ⇌ D-glyceraldehyde 3-phosphate + glycerone phosphate | intracellular | 4.1.2.13 | CaO19_12088 or CaO19_4618 | -
D-glyceraldehyde-3-phosphate aldose-ketose-isomerase | glycerone phosphate ⇌ D-glyceraldehyde 3-phosphate | intracellular | 5.3.1.1 | CaO19_14037 or CaO19_6745 | -
D-Fructose 1-phosphate D-glyceraldehyde-3-phosphate-lyase | D-glyceraldehyde + glycerone phosphate ⇌ D-fructofuranose 1-phosphate(2-) | intracellular | 4.1.2.13 | CaO19_12088 or CaO19_4618 | -
ATP:D-fructose-6-phosphate 1-phosphotransferase | H(+) + D-fructofuranose 1,6-bisphosphate(4-) + ADP ⇌ ATP + beta-D-fructofuranose 6-phosphate(2-) | intracellular | 2.7.1.11 | CaO19_11449 or CaO19_13893 or CaO19_3967 or CaO19_6540 or CaO19_6178 | -
D-Fructose-1,6-bisphosphate 1-phosphohydrolase | H2O + D-fructofuranose 1,6-bisphosphate(4-) ⇌ beta-D-fructofuranose 6-phosphate(2-) + phosphate | intracellular | 3.1.3.11 | CaO19_6178 or CaO19_11449 or CaO19_13893 or CaO19_3967 or CaO19_6540 | -
ATP:D-fructose 6-phosphotransferase | H(+) + ADP + beta-D-fructofuranose 6-phosphate(2-) ⇌ beta-D-fructofuranose + ATP | intracellular | 2.7.1.1, 2.7.1.4 | CaO19_13 or CaO19_1408 or CaO19_2154 or CaO19_542 or CaO19_734 or CaO19_7686 or CaO19_8176 or CaO19_8353 | -
beta-D-fructose-2,6-bisphosphate 2-phosphohydrolase | H2O + beta-D-fructofuranose 2,6-bisphosphate(4-) ⇌ beta-D-fructofuranose 6-phosphate(2-) + phosphate | intracellular | 3.1.3.25, 3.1.3.46 | CaO19_11174 or CaO19_13781 or CaO19_3690 or CaO19_6423 | -
ATP:D-fructose-6-phosphate 2-phosphotransferase | H(+) + beta-D-fructofuranose 2,6-bisphosphate(4-) + ADP ⇌ ATP + beta-D-fructofuranose 6-phosphate(2-) | intracellular | 2.7.1.105, 2.7.1.11 | CaO19_12217 or CaO19_2308 or CaO19_4753 or CaO19_9844 | -
D-mannose-6-phosphate aldose-ketose-isomerase | beta-D-fructofuranose 6-phosphate(2-) ⇌ D-mannopyranose 6-phosphate(2-) | intracellular | 5.3.1.8 | CaO19_1390 or CaO19_8968 | -
ATP:D-mannose 6-phosphotransferase | H(+) + D-mannopyranose 6-phosphate(2-) + ADP ⇌ D-mannopyranose + ATP | intracellular | 2.7.1.1, 2.7.1.7 | CaO19_13 or CaO19_1408 or CaO19_2154 or CaO19_542 or CaO19_734 or CaO19_7686 or CaO19_8176 or CaO19_8353 | -
Protein-N(pai)-phosphohistidine:sugar N(pai)-phosphotransferase | 2 H(+) + D-mannopyranose 6-phosphate(2-) + Protein histidine ⇌ D-mannopyranose + Protein N(pi)-phospho-L-histidine | intracellular | 2.7.1.69 | CaO19_13 or CaO19_1408 or CaO19_2154 or CaO19_542 or CaO19_734 or CaO19_7686 or CaO19_8176 or CaO19_8353 | -
D-mannose 6-phosphate 1,6-phosphomutase | alpha-D-mannose 1-phosphate(2-) ⇌ D-mannopyranose 6-phosphate(2-) | intracellular | 5.4.2.8 | CaO19_10454 or CaO19_2937 | -
GTP:alpha-D-mannose-1-phosphate guanylyltransferase | H(+) + GTP + alpha-D-mannose 1-phosphate(2-) ⇌ diphosphate(3-) + GDP-alpha-D-mannose | intracellular | 2.7.7.13 | CaO19_12409 or CaO19_4943 or CaO19_6190 | -
GDP:D-mannose-1-phosphate guanylyltransferase | H(+) + GDP-alpha-D-mannose + phosphate ⇌ H(+) + GDP(2-) + alpha-D-mannose 1-phosphate(2-) | intracellular | 2.7.7.22 | CaO19_12409 or CaO19_4943 or CaO19_6190 | -

Genes: CaO19_12088, CaO19_4618, CaO19_14037, CaO19_6745, CaO19_11449, CaO19_13893, CaO19_3967, CaO19_6540, CaO19_6178, CaO19_13, CaO19_1408, CaO19_2154, CaO19_542, CaO19_734, CaO19_7686, CaO19_8176, CaO19_8353, CaO19_11174, CaO19_13781, CaO19_3690, CaO19_6423, CaO19_12217, CaO19_2308, CaO19_4753, CaO19_9844, CaO19_1390, CaO19_8968, CaO19_10454, CaO19_2937, CaO19_12409, CaO19_4943, CaO19_6190

Subsystem: Fructose and mannose metabolism